Peptidoglycan biosynthesis in Chamaesiphon polymorphus CCALA 037

Class: Cell wall biogenesis. Proteins placed by automatic annotation (unreviewed entries).

Member: D-alanine--D-alanine ligase (EC 6.3.2.4). Genes: ddl (C7B77_03630, A0A2T1GLI7)
  2 D-alanine + ATP = D-alanyl-D-alanine + ADP + phosphate + H(+) [RHEA:11224]
Member: UDP-N-acetylmuramate dehydrogenase (EC 1.3.1.98). Genes: murB (C7B77_00745, A0A2T1GNN4)
  UDP-N-acetyl-alpha-D-muramate + NADP(+) = UDP-N-acetyl-3-O-(1-carboxyvinyl)-alpha-D-glucosamine + NADPH + H(+) [RHEA:12248]
Member: glutamate racemase (EC 5.1.1.3). Genes: murI (C7B77_00775, A0A2T1GNL8)
  L-glutamate = D-glutamate [RHEA:12813]
Member: UDP-N-acetylmuramoyl-L-alanine--D-glutamate ligase (EC 6.3.2.9). Genes: murD (C7B77_11460, A0A2T1GG40)
  UDP-N-acetyl-alpha-D-muramoyl-L-alanine + D-glutamate + ATP = UDP-N-acetyl-alpha-D-muramoyl-L-alanyl-D-glutamate + ADP + phosphate + H(+) [RHEA:16429]
Member: UDP-N-acetylglucosamine 1-carboxyvinyltransferase (EC 2.5.1.7). Genes: murA (C7B77_20110, A0A2T1G6G8)
  phosphoenolpyruvate + UDP-N-acetyl-alpha-D-glucosamine = UDP-N-acetyl-3-O-(1-carboxyvinyl)-alpha-D-glucosamine + phosphate [RHEA:18681]
Member: UDP-N-acetylmuramate--L-alanine ligase (EC 6.3.2.8). Genes: murC (C7B77_00750, A0A2T1GNP3)
  UDP-N-acetyl-alpha-D-muramate + L-alanine + ATP = UDP-N-acetyl-alpha-D-muramoyl-L-alanine + ADP + phosphate + H(+) [RHEA:23372]
Member: UDP-N-acetylmuramoyl-L-alanyl-D-glutamate--2,6-diaminopimelate ligase (EC 6.3.2.13). Genes: murE (C7B77_28885, A0A2T1F4N8)
  UDP-N-acetyl-alpha-D-muramoyl-L-alanyl-D-glutamate + meso-2,6-diaminopimelate + ATP = UDP-N-acetyl-alpha-D-muramoyl-L-alanyl-gamma-D-glutamyl-meso-2,6-diaminopimelate + ADP + phosphate + H(+) [RHEA:23676]
Member: peptidoglycan glycosyltransferase (EC 2.4.99.28). Genes: rodA (C7B77_21505, A0A2T1G305)
  [GlcNAc-(1->4)-Mur2Ac(oyl-L-Ala-gamma-D-Glu-L-Lys-D-Ala-D-Ala)](n)-di-trans,octa-cis-undecaprenyl diphosphate + beta-D-GlcNAc-(1->4)-Mur2Ac(oyl-L-Ala-gamma-D-Glu-L-Lys-D-Ala-D-Ala)-di-trans,octa-cis-undecaprenyl diphosphate = [GlcNAc-(1->4)-Mur2Ac(oyl-L-Ala-gamma-D-Glu-L-Lys-D-Ala-D-Ala)](n+1)-di-trans,octa-cis-undecaprenyl diphosphate + di-trans,octa-cis-undecaprenyl diphosphate + H(+) [RHEA:23708]
Member: phospho-N-acetylmuramoyl-pentapeptide-transferase (EC 2.7.8.13). Genes: mraY (C7B77_17215, A0A2T1GBP5)
  UDP-N-acetyl-alpha-D-muramoyl-L-alanyl-gamma-D-glutamyl-meso-2,6-diaminopimeloyl-D-alanyl-D-alanine + di-trans,octa-cis-undecaprenyl phosphate = di-trans,octa-cis-undecaprenyl diphospho-N-acetyl-alpha-D-muramoyl-L-alanyl-D-glutamyl-meso-2,6-diaminopimeloyl-D-alanyl-D-alanine + UMP [RHEA:28386]
Member: undecaprenyldiphospho-muramoylpentapeptide beta-N-acetylglucosaminyltransferase (EC 2.4.1.227). Genes: murG (C7B77_09485, A0A2T1GHP8)
  di-trans,octa-cis-undecaprenyl diphospho-N-acetyl-alpha-D-muramoyl-L-alanyl-D-glutamyl-meso-2,6-diaminopimeloyl-D-alanyl-D-alanine + UDP-N-acetyl-alpha-D-glucosamine = di-trans,octa-cis-undecaprenyl diphospho-[N-acetyl-alpha-D-glucosaminyl-(1->4)]-N-acetyl-alpha-D-muramoyl-L-alanyl-D-glutamyl-meso-2,6-diaminopimeloyl-D-alanyl-D-alanine + UDP + H(+) [RHEA:31227]
Member: lipid II isoglutaminyl synthase (glutamine-hydrolyzing) (EC 6.3.5.13); glutaminase (EC 3.5.1.2). Genes: gatD (C7B77_08640, A0A2T1GI22)
  beta-D-GlcNAc-(1->4)-Mur2Ac(oyl-L-Ala-gamma-D-Glu-L-Lys-D-Ala-D-Ala)-di-trans,octa-cis-undecaprenyl diphosphate + L-glutamine + ATP + H2O = beta-D-GlcNAc-(1->4)-Mur2Ac(oyl-L-Ala-D-isoglutaminyl-L-Lys-D-Ala-D-Ala)-di-trans,octa-cis-undecaprenyl diphosphate + L-glutamate + ADP + phosphate + H(+) [RHEA:57928]
  L-glutamine + H2O = L-glutamate + NH4(+) [RHEA:15889]
Member: lipid II isoglutaminyl synthase (glutamine-hydrolyzing) (EC 6.3.5.13). Genes: murT (C7B77_08620, A0A2T1GI28)
  beta-D-GlcNAc-(1->4)-Mur2Ac(oyl-L-Ala-gamma-D-Glu-L-Lys-D-Ala-D-Ala)-di-trans,octa-cis-undecaprenyl diphosphate + L-glutamine + ATP + H2O = beta-D-GlcNAc-(1->4)-Mur2Ac(oyl-L-Ala-D-isoglutaminyl-L-Lys-D-Ala-D-Ala)-di-trans,octa-cis-undecaprenyl diphosphate + L-glutamate + ADP + phosphate + H(+) [RHEA:57928]
  beta-D-GlcNAc-(1->4)-Mur2Ac(oyl-L-Ala-gamma-D-O-P-Glu-L-Lys-D-Ala-D-Ala)-di-trans,octa-cis-undecaprenyl diphosphate + NH4(+) = beta-D-GlcNAc-(1->4)-Mur2Ac(oyl-L-Ala-D-isoglutaminyl-L-Lys-D-Ala-D-Ala)-di-trans,octa-cis-undecaprenyl diphosphate + phosphate + H(+) [RHEA:57932]
  beta-D-GlcNAc-(1->4)-Mur2Ac(oyl-L-Ala-gamma-D-Glu-L-Lys-D-Ala-D-Ala)-di-trans,octa-cis-undecaprenyl diphosphate + ATP = beta-D-GlcNAc-(1->4)-Mur2Ac(oyl-L-Ala-gamma-D-O-P-Glu-L-Lys-D-Ala-D-Ala)-di-trans,octa-cis-undecaprenyl diphosphate + ADP [RHEA:59488]
Other members. Genes: mviN (C7B77_19285, A0A2T1G983), C7B77_02915 (A0A2T1GM31)
